(S)-allantoin degradation in Streptomyces kaniharaensis

Class: Nitrogen metabolism. Proteins placed by automatic annotation (unreviewed entries).

Sub-pathway: (S)-ureidoglycolate from allantoate (aminidohydrolase route)
Step 1 of 1: allantoicase (EC 3.5.3.4). Genes: alc (F7Q99_23460, A0A6N7KUM6)
  allantoate + H2O = (S)-ureidoglycolate + urea [RHEA:11016]
